Glutathione biosynthesis in Pseudoalteromonas ruthenica

Class: Sulfur metabolism. Proteins placed by automatic annotation (unreviewed entries).

Sub-pathway: glutathione from L-cysteine and L-glutamate
Step 1 of 2: glutamate--cysteine ligase (EC 6.3.2.2). Genes: gshA (TW72_04355, A0A0F4Q0M1)
  L-cysteine + L-glutamate + ATP = gamma-L-glutamyl-L-cysteine + ADP + phosphate + H(+) [RHEA:13285]
Step 2 of 2: glutathione synthase (EC 6.3.2.3). Genes: gshB (TW72_11680, A0A0F4PTE1)
  gamma-L-glutamyl-L-cysteine + glycine + ATP = glutathione + ADP + phosphate + H(+) [RHEA:13557]
